Organism: Zea mays
Source: MapMan bin assignment (PLAZA 5.0)

Genes assigned to this bin (1):
- LOC103646072 (protein CHROMATIN REMODELING 19)

MapMan bin: Chromatin organisation > nucleosome remodeling > ETL1 chromatin remodeling complex > ATPase component Etl1
Identifier: 12.4.6.1
Parent bin: Chromatin organisation > nucleosome remodeling > ETL1 chromatin remodeling complex
